# Cationic antimicrobial peptide (CAMP) resistance - Pedobacter riviphilus
KEGG pathway prk01503
Organism: Pedobacter riviphilus (Prokaryotes > Bacteria > Bacteroidota > Pedobacter)
Genes are placed on KEGG's reference pathway by orthology. The organism may not use every step.
Class: Human Diseases > Drug resistance: antimicrobial

Cationic antimicrobial peptides (CAMPs) play an important role in host defense against microbial infection and are key components of the innate immune response. These are found among all classes of life ranging from prokaryotes to humans. In addition to the natural peptides, thousands of synthetic variants have been produced. CAMPs weaken the integrity of the bacterial inner and outer membranes and subsequently kill bacterial cells. On the other hand, bacteria have developed a number of mechanisms against CAMPs. These resistance mechanisms include decreased affinity to CAMPs by substitution of anionic cell surface constituents with cationic molecules; biosynthesis and crosslinking of cell envelope components; external trapping mechanisms that bind or neutralize the CAMPs by direct secretion of proteins, or the release of CAMPs binding molecules from the host cell surface; membrane efflux pumps; and production of peptidases.

## Interactions and regulation (reference wiring, genes placed by orthology)
- H9N25_05330 [acrA] group (H9N25_05330 [acrA], H9N25_07030 [acrA], H9N25_10755 [acrA], H9N25_21965 [acrA], H9N25_17090 [acrA]) binds H9N25_17100 [acrB].
- The complex of H9N25_05330 [acrA] group + H9N25_17100 [acrB] binds H9N25_05140 [tolC] group (H9N25_05140 [tolC], H9N25_09270 [tolC], H9N25_15945 [tolC], H9N25_17105 [tolC], H9N25_23065 [tolC]).
- lpxA activates KDO2-lipid A.

## Genes
- H9N25_09700: N-acetylmuramoyl-L-alanine amidase [K01448; EC 3.5.1.28]
- H9N25_09695: N-acetylmuramoyl-L-alanine amidase [K01448; EC 3.5.1.28]
- H9N25_10210: trypsin-like peptidase domain-containing protein [K04771; EC 3.4.21.107]
- H9N25_21975: trypsin-like peptidase domain-containing protein [K04771; EC 3.4.21.107]
- H9N25_05330: efflux RND transporter periplasmic adaptor subunit [K03585]
- H9N25_07030: efflux RND transporter periplasmic adaptor subunit [K03585]
- H9N25_10755: efflux RND transporter periplasmic adaptor subunit [K03585]
- H9N25_21965: efflux RND transporter periplasmic adaptor subunit [K03585]
- H9N25_17090: efflux RND transporter periplasmic adaptor subunit [K03585]
- H9N25_17100: efflux RND transporter permease subunit [K18138]
- H9N25_05140: TolC family protein [K12340]
- H9N25_09270: TolC family protein [K12340]
- H9N25_15945: TolC family protein [K12340]
- H9N25_17105: TolC family protein [K12340]
- H9N25_23065: TolC family protein [K12340]
- lpxA (H9N25_20465): acyl-ACP--UDP-N-acetylglucosamine O-acyltransferase [K00677; EC 2.3.1.129]
